Organism: Flavobacterium microcysteis. Proteins placed by automatic annotation (unreviewed entries).

Sub-pathway: L-lysine from L-alpha-aminoadipate (fungal route)
Step 3 of 3: saccharopine dehydrogenase (NAD(+), L-lysine-forming) (EC 1.5.1.7). Genes: FJA49_02330 (A0A501QIE3)
  L-saccharopine + NAD(+) + H2O = L-lysine + 2-oxoglutarate + NADH + H(+) [RHEA:12440]

Pathway: L-lysine biosynthesis via AAA pathway (amino-acid biosynthesis) in Flavobacterium microcysteis.
